Nitrogen metabolism - Brachybacterium vulturis
KEGG pathway brz00910
Organism: Brachybacterium vulturis (Prokaryotes > Bacteria > Actinomycetota > Brachybacterium)
The steps and any description are KEGG's general ones. This genome's genes are matched to them by orthology.
Only part of this genome's gene assignments is listed here.
Class: Metabolism > Energy metabolism

Denitrification, nitrate => nitrogen (module M00529, partly present):
Step 1: Nitrate <=> Nitrite. Nitrite + Acceptor + H2O <=> Nitrate + Reduced acceptor (R00798, EC 1.7.99.-). Catalysed by nitrate reductase / nitrite oxidoreductase, alpha subunit: CFK38_09530, CFK38_11760; nitrate reductase / nitrite oxidoreductase, beta subunit: narH (CFK38_09535), narH (CFK38_11755); nitrate reductase gamma subunit: narI (CFK38_09545), narI (CFK38_11745).
Step 2: Nitrite => Nitric oxide. Nitric oxide + H2O + Ferricytochrome c <=> Nitrite + Ferrocytochrome c + H+ (R00783, EC 1.7.2.1). Catalysed by nitrite reductase (NO-forming): CFK38_14960. Alternatively: Nitric oxide + H2O + Oxidized azurin <=> Nitrite + Reduced azurin + H+ (R00785, EC 1.7.2.1). Catalysed by nitrite reductase (NO-forming): CFK38_14960.
Step 3: Nitric oxide => Nitrous oxide. Reaction R00294.
Step 4: Nitrous oxide => Nitrogen. Reaction R02804.

Further reactions:
- Nitrate => Nitrite. Nitrate + Hydroquinone <=> Nitrite + Quinone + H2O (R09497, EC 1.7.5.1). Catalysed by nitrate reductase / nitrite oxidoreductase, alpha subunit: CFK38_09530, CFK38_11760; nitrate reductase / nitrite oxidoreductase, beta subunit: narH; nitrate reductase gamma subunit: narI.
- Ammonia => L-Glutamine. ATP + L-Glutamate + Ammonia <=> ADP + Orthophosphate + L-Glutamine (R00253, EC 6.3.1.2). Catalysed by glutamine synthetase: CFK38_10575, glnA (CFK38_10685).
- L-Glutamate <=> Ammonia. L-Glutamate + NADP+ + H2O <=> 2-Oxoglutarate + Ammonia + NADPH + H+ (R00248, EC 1.4.1.13, 1.4.1.4). Catalysed by glutamate dehydrogenase (NADP+): CFK38_03275; glutamate synthase (NADPH) large chain: CFK38_12090; glutamate synthase (NADPH) small chain: gltD (CFK38_12085).
- L-Glutamine => L-Glutamate. 2 L-Glutamate + NADP+ <=> L-Glutamine + 2-Oxoglutarate + NADPH + H+ (R00114, EC 1.4.1.13). Catalysed by glutamate synthase (NADPH) large chain: CFK38_12090; glutamate synthase (NADPH) small chain: gltD.
- CO2 => HCO3-. HCO3- + H+ <=> CO2 + H2O (R10092, EC 4.2.1.1). Catalysed by carbonic anhydrase: CFK38_03050.
- 2-Nitropropane => Nitrite. Ethylnitronate + Oxygen + Reduced FMN <=> Acetaldehyde + Nitrite + FMN + H2O (R00025, EC 1.13.12.16). Catalysed by nitronate monooxygenase: CFK38_09815.
- Formamide => Ammonia + Formate. Formamide + H2O <=> Formate + Ammonia (R00524, EC 3.5.1.49). Catalysed by formamidase: CFK38_13465.

Other genes on the map:
- CFK38_09525: MFS transporter [K02575]
